D-glycero-D-manno-heptose 7-phosphate biosynthesis in Mannheimia bovis

Class: Carbohydrate biosynthesis. Proteins placed by automatic annotation (unreviewed entries).

Sub-pathway: D-glycero-alpha-D-manno-heptose 7-phosphate and D-glycero-beta-D-manno-heptose 7-phosphate from sedoheptulose 7-phosphate
Step 1 of 1: D-sedoheptulose-7-phosphate isomerase (EC 5.3.1.28). Genes: lpcA (ICJ55_08455, A0A7H1C1B7)
  2 D-sedoheptulose 7-phosphate = D-glycero-alpha-D-manno-heptose 7-phosphate + D-glycero-beta-D-manno-heptose 7-phosphate [RHEA:27489]
